A KEGG organism pathway
Organism: Aulosira laxa (Prokaryotes > Bacteria > Cyanobacteriota > Aulosira)
Projected from a reference pathway through KEGG orthologs, so not all of it need apply to this organism.

Reaction sequence 1
1. Acetyl-[acyl-carrier protein] + Malonyl-[acyl-carrier protein] => Acetoacetyl-[acp]. Acetyl-[acyl-carrier protein] + Malonyl-[acyl-carrier protein] <=> Acetoacetyl-[acp] + CO2 + Acyl-carrier protein (R04355, EC 2.3.1.179). Catalysed by 3-oxoacyl-[acyl-carrier-protein] synthase II: NIES50_04030, NIES50_14150.
2. Acetoacetyl-[acp] <=> (3R)-3-Hydroxybutanoyl-[acyl-carrier protein]. (3R)-3-Hydroxybutanoyl-[acyl-carrier protein] + NADP+ <=> Acetoacetyl-[acp] + NADPH + H+ (R04533, EC 1.1.1.100). Catalysed by 3-oxoacyl-[acyl-carrier protein] reductase: NIES50_06540, NIES50_11760, NIES50_26330, fabG (NIES50_65810), NIES50_68370.
3. (3R)-3-Hydroxybutanoyl-[acyl-carrier protein] <=> But-2-enoyl-[acyl-carrier protein]. (3R)-3-Hydroxybutanoyl-[acyl-carrier protein] <=> But-2-enoyl-[acyl-carrier protein] + H2O (R04428, EC 4.2.1.59). Catalysed by 3-hydroxyacyl-[acyl-carrier-protein] dehydratase: NIES50_36010.
4. But-2-enoyl-[acyl-carrier protein] <=> Butyryl-[acp]. Butyryl-[acp] + NAD+ <=> But-2-enoyl-[acyl-carrier protein] + NADH + H+ (R04429, EC 1.3.1.9). Catalysed by enoyl-[acyl-carrier protein] reductase I: NIES50_10500. Alternatively: Butyryl-[acp] + NADP+ <=> But-2-enoyl-[acyl-carrier protein] + NADPH + H+ (R04430, EC 1.3.1.10). Catalysed by enoyl-[acyl-carrier protein] reductase I: NIES50_10500.
5. Butyryl-[acp] + Malonyl-[acyl-carrier protein] => 3-Oxohexanoyl-[acp]. Butyryl-[acp] + Malonyl-[acyl-carrier protein] <=> 3-Oxohexanoyl-[acp] + CO2 + Acyl-carrier protein (R04952, EC 2.3.1.179). Catalysed by 3-oxoacyl-[acyl-carrier-protein] synthase II: NIES50_04030, NIES50_14150.
6. 3-Oxohexanoyl-[acp] <=> (3R)-3-Hydroxyhexanoyl-[acyl-carrier protein]. (3R)-3-Hydroxyhexanoyl-[acyl-carrier protein] + NADP+ <=> 3-Oxohexanoyl-[acp] + NADPH + H+ (R04953, EC 1.1.1.100). Catalysed by 3-oxoacyl-[acyl-carrier protein] reductase: NIES50_06540, NIES50_11760, NIES50_26330, fabG, NIES50_68370.
7. (3R)-3-Hydroxyhexanoyl-[acyl-carrier protein] <=> trans-Hex-2-enoyl-[acp]. (3R)-3-Hydroxyhexanoyl-[acyl-carrier protein] <=> trans-Hex-2-enoyl-[acp] + H2O (R04954, EC 4.2.1.59). Catalysed by 3-hydroxyacyl-[acyl-carrier-protein] dehydratase: NIES50_36010.
8. trans-Hex-2-enoyl-[acp] <=> Hexanoyl-[acp]. Hexanoyl-[acp] + NAD+ <=> trans-Hex-2-enoyl-[acp] + NADH + H+ (R04955, EC 1.3.1.9). Catalysed by enoyl-[acyl-carrier protein] reductase I: NIES50_10500. Alternatively: Hexanoyl-[acp] + NADP+ <=> trans-Hex-2-enoyl-[acp] + NADPH + H+ (R04956, EC 1.3.1.10). Catalysed by enoyl-[acyl-carrier protein] reductase I: NIES50_10500.
9. Hexanoyl-[acp] + Malonyl-[acyl-carrier protein] => 3-Oxooctanoyl-[acp]. Hexanoyl-[acp] + Malonyl-[acyl-carrier protein] <=> 3-Oxooctanoyl-[acp] + CO2 + Acyl-carrier protein (R04957, EC 2.3.1.179). Catalysed by 3-oxoacyl-[acyl-carrier-protein] synthase II: NIES50_04030, NIES50_14150.
10. 3-Oxooctanoyl-[acp] <=> (3R)-3-Hydroxyoctanoyl-[acyl-carrier protein]. (3R)-3-Hydroxyoctanoyl-[acyl-carrier protein] + NADP+ <=> 3-Oxooctanoyl-[acp] + NADPH + H+ (R04536, EC 1.1.1.100). Catalysed by 3-oxoacyl-[acyl-carrier protein] reductase: NIES50_06540, NIES50_11760, NIES50_26330, fabG, NIES50_68370.
11. (3R)-3-Hydroxyoctanoyl-[acyl-carrier protein] <=> trans-Oct-2-enoyl-[acp]. (3R)-3-Hydroxyoctanoyl-[acyl-carrier protein] <=> trans-Oct-2-enoyl-[acp] + H2O (R04537, EC 4.2.1.59). Catalysed by 3-hydroxyacyl-[acyl-carrier-protein] dehydratase: NIES50_36010.
12. trans-Oct-2-enoyl-[acp] <=> Octanoyl-[acp]. Octanoyl-[acp] + NAD+ <=> trans-Oct-2-enoyl-[acp] + NADH + H+ (R04958, EC 1.3.1.9). Catalysed by enoyl-[acyl-carrier protein] reductase I: NIES50_10500. Alternatively: Octanoyl-[acp] + NADP+ <=> trans-Oct-2-enoyl-[acp] + NADPH + H+ (R04959, EC 1.3.1.10). Catalysed by enoyl-[acyl-carrier protein] reductase I: NIES50_10500.
13. Octanoyl-[acp] + Malonyl-[acyl-carrier protein] => 3-Oxodecanoyl-[acp]. Octanoyl-[acp] + Malonyl-[acyl-carrier protein] <=> 3-Oxodecanoyl-[acp] + CO2 + Acyl-carrier protein (R04960, EC 2.3.1.179). Catalysed by 3-oxoacyl-[acyl-carrier-protein] synthase II: NIES50_04030, NIES50_14150.
14. 3-Oxodecanoyl-[acp] <=> (3R)-3-Hydroxydecanoyl-[acyl-carrier protein]. (3R)-3-Hydroxydecanoyl-[acyl-carrier protein] + NADP+ <=> 3-Oxodecanoyl-[acp] + NADPH (R04534, EC 1.1.1.100). Catalysed by 3-oxoacyl-[acyl-carrier protein] reductase: NIES50_06540, NIES50_11760, NIES50_26330, fabG, NIES50_68370.
15. (3R)-3-Hydroxydecanoyl-[acyl-carrier protein] <=> trans-Dec-2-enoyl-[acp]. (3R)-3-Hydroxydecanoyl-[acyl-carrier protein] <=> trans-Dec-2-enoyl-[acp] + H2O (R04535, EC 4.2.1.59). Catalysed by 3-hydroxyacyl-[acyl-carrier-protein] dehydratase: NIES50_36010.
16. trans-Dec-2-enoyl-[acp] <=> Decanoyl-[acp]. Decanoyl-[acp] + NAD+ <=> trans-Dec-2-enoyl-[acp] + NADH + H+ (R04961, EC 1.3.1.9). Catalysed by enoyl-[acyl-carrier protein] reductase I: NIES50_10500. Alternatively: Decanoyl-[acp] + NADP+ <=> trans-Dec-2-enoyl-[acp] + NADPH + H+ (R04962, EC 1.3.1.10). Catalysed by enoyl-[acyl-carrier protein] reductase I: NIES50_10500.
17. Decanoyl-[acp] + Malonyl-[acyl-carrier protein] => 3-Oxododecanoyl-[acp]. Decanoyl-[acp] + Malonyl-[acyl-carrier protein] <=> 3-Oxododecanoyl-[acp] + CO2 + Acyl-carrier protein (R04963, EC 2.3.1.179). Catalysed by 3-oxoacyl-[acyl-carrier-protein] synthase II: NIES50_04030, NIES50_14150.
18. 3-Oxododecanoyl-[acp] <=> (3R)-3-Hydroxydodecanoyl-[acyl-carrier protein]. (3R)-3-Hydroxydodecanoyl-[acyl-carrier protein] + NADP+ <=> 3-Oxododecanoyl-[acp] + NADPH + H+ (R04964, EC 1.1.1.100). Catalysed by 3-oxoacyl-[acyl-carrier protein] reductase: NIES50_06540, NIES50_11760, NIES50_26330, fabG, NIES50_68370.
19. (3R)-3-Hydroxydodecanoyl-[acyl-carrier protein] <=> trans-Dodec-2-enoyl-[acp]. (3R)-3-Hydroxydodecanoyl-[acyl-carrier protein] <=> trans-Dodec-2-enoyl-[acp] + H2O (R04965, EC 4.2.1.59). Catalysed by 3-hydroxyacyl-[acyl-carrier-protein] dehydratase: NIES50_36010.
20. trans-Dodec-2-enoyl-[acp] <=> Dodecanoyl-[acyl-carrier protein]. Dodecanoyl-[acyl-carrier protein] + NAD+ <=> trans-Dodec-2-enoyl-[acp] + NADH + H+ (R04724, EC 1.3.1.9). Catalysed by enoyl-[acyl-carrier protein] reductase I: NIES50_10500. Alternatively: Dodecanoyl-[acyl-carrier protein] + NADP+ <=> trans-Dodec-2-enoyl-[acp] + NADPH + H+ (R04725, EC 1.3.1.10). Catalysed by enoyl-[acyl-carrier protein] reductase I: NIES50_10500.
21. Dodecanoyl-[acyl-carrier protein] + Malonyl-[acyl-carrier protein] => 3-Oxotetradecanoyl-[acp]. Dodecanoyl-[acyl-carrier protein] + Malonyl-[acyl-carrier protein] <=> 3-Oxotetradecanoyl-[acp] + CO2 + Acyl-carrier protein (R04726, EC 2.3.1.179). Catalysed by 3-oxoacyl-[acyl-carrier-protein] synthase II: NIES50_04030, NIES50_14150.
22. 3-Oxotetradecanoyl-[acp] <=> (3R)-3-Hydroxytetradecanoyl-[acyl-carrier protein]. (3R)-3-Hydroxytetradecanoyl-[acyl-carrier protein] + NADP+ <=> 3-Oxotetradecanoyl-[acp] + NADPH + H+ (R04566, EC 1.1.1.100). Catalysed by 3-oxoacyl-[acyl-carrier protein] reductase: NIES50_06540, NIES50_11760, NIES50_26330, fabG, NIES50_68370.
23. (3R)-3-Hydroxytetradecanoyl-[acyl-carrier protein] <=> trans-Tetradec-2-enoyl-[acp]. (3R)-3-Hydroxytetradecanoyl-[acyl-carrier protein] <=> trans-Tetradec-2-enoyl-[acp] + H2O (R04568, EC 4.2.1.59). Catalysed by 3-hydroxyacyl-[acyl-carrier-protein] dehydratase: NIES50_36010.
24. trans-Tetradec-2-enoyl-[acp] <=> Tetradecanoyl-[acp]. Tetradecanoyl-[acp] + NAD+ <=> trans-Tetradec-2-enoyl-[acp] + NADH + H+ (R04966, EC 1.3.1.9). Catalysed by enoyl-[acyl-carrier protein] reductase I: NIES50_10500. Alternatively: Tetradecanoyl-[acp] + NADP+ <=> trans-Tetradec-2-enoyl-[acp] + NADPH + H+ (R04967, EC 1.3.1.10). Catalysed by enoyl-[acyl-carrier protein] reductase I: NIES50_10500.
25. Tetradecanoyl-[acp] + Malonyl-[acyl-carrier protein] => 3-Oxohexadecanoyl-[acp]. Tetradecanoyl-[acp] + Malonyl-[acyl-carrier protein] <=> 3-Oxohexadecanoyl-[acp] + CO2 + Acyl-carrier protein (R04968, EC 2.3.1.179). Catalysed by 3-oxoacyl-[acyl-carrier-protein] synthase II: NIES50_04030, NIES50_14150.
26. 3-Oxohexadecanoyl-[acp] <=> (3R)-3-Hydroxypalmitoyl-[acyl-carrier protein]. (3R)-3-Hydroxypalmitoyl-[acyl-carrier protein] + NADP+ <=> 3-Oxohexadecanoyl-[acp] + NADPH + H+ (R04543, EC 1.1.1.100). Catalysed by 3-oxoacyl-[acyl-carrier protein] reductase: NIES50_06540, NIES50_11760, NIES50_26330, fabG, NIES50_68370.
27. (3R)-3-Hydroxypalmitoyl-[acyl-carrier protein] <=> trans-Hexadec-2-enoyl-[acp]. (3R)-3-Hydroxypalmitoyl-[acyl-carrier protein] <=> trans-Hexadec-2-enoyl-[acp] + H2O (R04544, EC 4.2.1.59). Catalysed by 3-hydroxyacyl-[acyl-carrier-protein] dehydratase: NIES50_36010.
28. trans-Hexadec-2-enoyl-[acp] <=> Hexadecanoyl-[acp]. Hexadecanoyl-[acp] + NAD+ <=> trans-Hexadec-2-enoyl-[acp] + NADH + H+ (R04969, EC 1.3.1.9). Catalysed by enoyl-[acyl-carrier protein] reductase I: NIES50_10500. Alternatively: Hexadecanoyl-[acp] + NADP+ <=> trans-Hexadec-2-enoyl-[acp] + NADPH + H+ (R04970, EC 1.3.1.10). Catalysed by enoyl-[acyl-carrier protein] reductase I: NIES50_10500.

Reaction sequence 2 (genes listed for only part of it)
1. Acetyl-CoA <=> Malonyl-CoA. ATP + Acetyl-CoA + HCO3- <=> ADP + Orthophosphate + Malonyl-CoA (R00742, EC 6.4.1.2). Catalysed by acetyl-CoA carboxylase, biotin carboxylase subunit: NIES50_01760; acetyl-CoA carboxylase carboxyl transferase subunit alpha: NIES50_14960; acetyl-CoA carboxylase carboxyl transferase subunit beta: NIES50_55600; acetyl-CoA carboxylase biotin carboxyl carrier protein: NIES50_36870.
2. Malonyl-CoA => Malonyl-[acyl-carrier protein]. Malonyl-CoA + Acyl-carrier protein <=> CoA + Malonyl-[acyl-carrier protein] (R01626, EC 2.3.1.39). Catalysed by [acyl-carrier-protein] S-malonyltransferase: NIES50_08870.
3. From the substrate of step 1: Acetyl-CoA => Acetyl-[acyl-carrier protein]. Reaction R01624. No gene is listed for this step.
4. Acetyl-[acyl-carrier protein] + Malonyl-[acyl-carrier protein] => Acetoacetyl-[acp]. Reaction R04355 (NIES50_04030, NIES50_14150), as in step 1 of reaction sequence 1.
* Alternative to steps 3-4: Acetyl-CoA + Malonyl-[acyl-carrier protein] => Acetoacetyl-[acp]. Acetyl-CoA + Malonyl-[acyl-carrier protein] <=> Acetoacetyl-[acp] + CoA + CO2 (R10707, EC 2.3.1.180). Catalysed by 3-oxoacyl-[acyl-carrier-protein] synthase III: NIES50_08880.

Further reactions
* Hexadecanoic acid => Palmitoyl-CoA. ATP + Hexadecanoic acid + CoA <=> AMP + Palmitoyl-CoA + Diphosphate (R01280, EC 6.2.1.3). Catalysed by long-chain-fatty-acid---CoA ligase: NIES50_09150.
* Acyl-[acyl-carrier protein] + Malonyl-[acyl-carrier protein] => 3-Oxoacyl-[acyl-carrier protein]. Acyl-[acyl-carrier protein] + Malonyl-[acyl-carrier protein] <=> 3-Oxoacyl-[acyl-carrier protein] + CO2 + Acyl-carrier protein (R02768, EC 2.3.1.179). Catalysed by 3-oxoacyl-[acyl-carrier-protein] synthase II: NIES50_04030, NIES50_14150.
* 3-Oxoacyl-[acyl-carrier protein] <=> (3R)-3-Hydroxyacyl-[acyl-carrier protein]. (3R)-3-Hydroxyacyl-[acyl-carrier protein] + NADP+ <=> 3-Oxoacyl-[acyl-carrier protein] + NADPH + H+ (R02767, EC 1.1.1.100). Catalysed by 3-oxoacyl-[acyl-carrier protein] reductase: NIES50_06540, NIES50_11760, NIES50_26330, fabG, NIES50_68370.
* (3R)-3-Hydroxyacyl-[acyl-carrier protein] <=> trans-2,3-Dehydroacyl-[acyl-carrier protein]. (3R)-3-Hydroxyacyl-[acyl-carrier protein] <=> trans-2,3-Dehydroacyl-[acyl-carrier protein] + H2O (R10208, EC 4.2.1.59). Catalysed by 3-hydroxyacyl-[acyl-carrier-protein] dehydratase: NIES50_36010.
* trans-2,3-Dehydroacyl-[acyl-carrier protein] <=> Acyl-[acyl-carrier protein]. Acyl-[acyl-carrier protein] + NAD+ <=> trans-2,3-Dehydroacyl-[acyl-carrier protein] + NADH + H+ (R01403, EC 1.3.1.9). Catalysed by enoyl-[acyl-carrier protein] reductase I: NIES50_10500.
* trans-2,3-Dehydroacyl-[acyl-carrier protein] <=> Acyl-[acyl-carrier protein]. Acyl-[acyl-carrier protein] + NADP+ <=> trans-2,3-Dehydroacyl-[acyl-carrier protein] + NADPH + H+ (R01404, EC 1.3.1.10). Catalysed by enoyl-[acyl-carrier protein] reductase I: NIES50_10500.
* Hexadecanoyl-[acp] + Malonyl-[acyl-carrier protein] => 3-Oxostearoyl-[acp]. Hexadecanoyl-[acp] + Malonyl-[acyl-carrier protein] <=> 3-Oxostearoyl-[acp] + Acyl-carrier protein + CO2 (R07762, EC 2.3.1.179). Catalysed by 3-oxoacyl-[acyl-carrier-protein] synthase II: NIES50_04030, NIES50_14150.
* 3-Oxostearoyl-[acp] <=> (3R)-3-Hydroxyoctadecanoyl-[acyl-carrier protein]. 3-Oxostearoyl-[acp] + NADPH + H+ <=> (3R)-3-Hydroxyoctadecanoyl-[acyl-carrier protein] + NADP+ (R07763, EC 1.1.1.100). Catalysed by 3-oxoacyl-[acyl-carrier protein] reductase: NIES50_06540, NIES50_11760, NIES50_26330, fabG, NIES50_68370.
* (3R)-3-Hydroxyoctadecanoyl-[acyl-carrier protein] <=> (2E)-Octadecenoyl-[acp]. (3R)-3-Hydroxyoctadecanoyl-[acyl-carrier protein] <=> (2E)-Octadecenoyl-[acp] + H2O (R07764, EC 2.3.1.-, 4.2.1.-). Catalysed by 3-hydroxyacyl-[acyl-carrier-protein] dehydratase: NIES50_36010.
* (2E)-Octadecenoyl-[acp] <=> Octadecanoyl-[acyl-carrier protein]. (2E)-Octadecenoyl-[acp] + NADH + H+ <=> Octadecanoyl-[acyl-carrier protein] + NAD+ (R07765, EC 1.3.1.9). Catalysed by enoyl-[acyl-carrier protein] reductase I: NIES50_10500.
* Long-chain fatty acid => Long-chain acyl-CoA. ATP + Long-chain fatty acid + CoA <=> AMP + Diphosphate + Long-chain acyl-CoA (R00390, EC 6.2.1.3). Catalysed by long-chain-fatty-acid---CoA ligase: NIES50_09150.

Other genes on the map
* NIES50_04020: acyl carrier protein [K02078]

Compounds on the reference map, across all species
Acetyl-CoA; Malonyl-CoA; Palmitoyl-CoA; Acyl-[acyl-carrier protein]; Acyl-carrier protein; Hexadecanoic acid; Malonate; Long-chain fatty acid; 3-Oxoacyl-[acyl-carrier protein]; trans-2,3-Dehydroacyl-[acyl-carrier protein]; (9Z)-Octadecenoic acid; Oleoyl-[acyl-carrier protein]; Malonyl-[acyl-carrier protein]; (3R)-3-Hydroxyacyl-[acyl-carrier protein]; Octadecanoic acid; Decanoic acid; Dodecanoic acid; Long-chain acyl-CoA; Acetyl-[acyl-carrier protein]; Octadecanoyl-[acyl-carrier protein]; cis-Dec-3-enoyl-[acp]; But-2-enoyl-[acyl-carrier protein]; (3R)-3-Hydroxybutanoyl-[acyl-carrier protein]; (3R)-3-Hydroxydecanoyl-[acyl-carrier protein]; (3R)-3-Hydroxyoctanoyl-[acyl-carrier protein]; (3R)-3-Hydroxypalmitoyl-[acyl-carrier protein]; (3R)-3-Hydroxytetradecanoyl-[acyl-carrier protein]; Dodecanoyl-[acyl-carrier protein]; Acetoacetyl-[acp]; Butyryl-[acp]; 3-Oxohexanoyl-[acp]; (3R)-3-Hydroxyhexanoyl-[acyl-carrier protein]; trans-Hex-2-enoyl-[acp]; Hexanoyl-[acp]; 3-Oxooctanoyl-[acp]; trans-Oct-2-enoyl-[acp]; Octanoyl-[acp]; 3-Oxodecanoyl-[acp]; trans-Dec-2-enoyl-[acp]; Decanoyl-[acp]; 3-Oxododecanoyl-[acp]; (3R)-3-Hydroxydodecanoyl-[acyl-carrier protein]; trans-Dodec-2-enoyl-[acp]; 3-Oxotetradecanoyl-[acp]; trans-Tetradec-2-enoyl-[acp]; Tetradecanoyl-[acp]; 3-Oxohexadecanoyl-[acp]; trans-Hexadec-2-enoyl-[acp]; Hexadecanoyl-[acp]; Octanoic acid; Tetradecanoic acid; (9Z)-Hexadecenoic acid; 3-Oxostearoyl-[acp]; (3R)-3-Hydroxyoctadecanoyl-[acyl-carrier protein]; (2E)-Octadecenoyl-[acp]; Hexadecenoyl-[acyl-carrier protein]; Long-chain acyl-[acyl-carrier protein]; n-7 Unsaturated acyl-[acyl-carrier protein]

The pathway described above: Fatty acid biosynthesis - Aulosira laxa
KEGG pathway alax00061
Class: Metabolism > Lipid metabolism

Modules complete in this genome
* beta-Oxidation, acyl-CoA synthesis (M00086)
* Fatty acid biosynthesis, initiation (M00082)
* Fatty acid biosynthesis, elongation (M00083)

Related pathways
* Citrate cycle (TCA cycle); Fatty acid degradation; beta-Alanine metabolism; Glycerolipid metabolism; Glycerophospholipid metabolism; Pyruvate metabolism; Lipoic acid metabolism
